# Nicotinate and nicotinamide metabolism - Mannheimia varigena USDA-ARS-USMARC-1312
KEGG pathway mvg00760
Organism: Mannheimia varigena USDA-ARS-USMARC-1312 (Prokaryotes > Bacteria > other Gammaproteobacteria > Mannheimia)
Projected from a reference pathway through KEGG orthologs, so not all of it need apply to this organism.
Class: Metabolism > Metabolism of cofactors and vitamins

Reactions:
* Nicotinate D-ribonucleotide <=> Deamino-NAD+. ATP + Nicotinate D-ribonucleotide <=> Diphosphate + Deamino-NAD+ (R03005, EC 2.7.7.1). Catalysed by HTH-type transcriptional regulator, transcriptional repressor of NAD biosynthesis genes: X874_3350.
* Succinate semialdehyde => Succinate. Succinate semialdehyde + NAD+ + H2O <=> Succinate + NADH + H+ (R00713, EC 1.2.1.16). Catalysed by succinate-semialdehyde dehydrogenase / glutarate-semialdehyde dehydrogenase: X874_1640.
* Succinate semialdehyde => Succinate. Succinate semialdehyde + NADP+ + H2O <=> Succinate + NADPH + H+ (R00714, EC 1.2.1.16, 1.2.1.79). Catalysed by succinate-semialdehyde dehydrogenase / glutarate-semialdehyde dehydrogenase: X874_1640.
* Nicotinate D-ribonucleotide => Nicotinate D-ribonucleoside. Nicotinate D-ribonucleotide + H2O <=> Nicotinate D-ribonucleoside + Orthophosphate (R03346, EC 3.1.3.5). Catalysed by 5'/3'-nucleotidase: X874_17100; 5'-nucleotidase / UDP-sugar diphosphatase: X874_9360.
* Nicotinate D-ribonucleoside <=> Nicotinate. Nicotinate D-ribonucleoside + Orthophosphate <=> Nicotinate + alpha-D-Ribose 1-phosphate + H+ (R02295, EC 2.4.2.1). Catalysed by purine-nucleoside phosphorylase: X874_14390.
* Deamino-NAD+ => Nicotinate D-ribonucleotide. Deamino-NAD+ + H2O <=> AMP + Nicotinate D-ribonucleotide (R03004, EC 3.6.1.22, 3.6.1.9). Catalysed by NAD+ diphosphatase: X874_4210; nucleoside triphosphate diphosphatase: X874_10060.
* NAD+ => Nicotinamide D-ribonucleotide. NAD+ + H2O <=> AMP + Nicotinamide D-ribonucleotide (R00103, EC 3.6.1.22, 3.6.1.9). Catalysed by NAD+ diphosphatase: X874_4210; nucleoside triphosphate diphosphatase: X874_10060.
* Nicotinamide D-ribonucleotide <=> NAD+. ATP + Nicotinamide D-ribonucleotide <=> Diphosphate + NAD+ (R00137, EC 2.7.7.1). Catalysed by HTH-type transcriptional regulator, transcriptional repressor of NAD biosynthesis genes: X874_3350.
* NAD+ => NADP+. ATP + NAD+ <=> ADP + NADP+ (R00104, EC 2.7.1.23). Catalysed by NAD+ kinase: X874_15100.
* NAD+ <=> NADP+. NADPH + NAD+ + H+ <=> NADP+ + NADH + H+ (R13176, EC 7.1.1.1). Catalysed by proton-translocating NAD(P)+ transhydrogenase subunit alpha: X874_7850; proton-translocating NAD(P)+ transhydrogenase subunit beta: X874_7860.
* Nicotinamide D-ribonucleotide <=> Nicotinamide. Nicotinamide D-ribonucleotide + Diphosphate <=> Nicotinamide + 5-Phospho-alpha-D-ribose 1-diphosphate (R01271, EC 2.4.2.12). Catalysed by nicotinamide phosphoribosyltransferase: X874_9780.
* Nicotinamide D-ribonucleotide => Nicotinamide-beta-riboside. Nicotinamide D-ribonucleotide + H2O <=> Nicotinamide-beta-riboside + Orthophosphate (R02323, EC 3.1.3.5). Catalysed by 5'/3'-nucleotidase: X874_17100; 5'-nucleotidase / UDP-sugar diphosphatase: X874_9360.
* Nicotinamide-beta-riboside <=> Nicotinamide. Nicotinamide-beta-riboside + Orthophosphate <=> Nicotinamide + alpha-D-Ribose 1-phosphate (R02294, EC 2.4.2.1). Catalysed by purine-nucleoside phosphorylase: X874_14390.
* Nicotinamide-beta-riboside => Nicotinamide D-ribonucleotide. ATP + Nicotinamide-beta-riboside <=> ADP + Nicotinamide D-ribonucleotide (R02324, EC 2.7.1.22). Catalysed by HTH-type transcriptional regulator, transcriptional repressor of NAD biosynthesis genes: X874_3350.
